Penicillin and cephalosporin biosynthesis in Burkholderia sp. (strain 383)
Subsystem of Path2Models BMID000000141402, a genome-scale metabolic model of Burkholderia sp. (strain 383). It holds 3 reactions and 8 genes.
The model assigns no subsystems; reactions are grouped by the KEGG pathway of their KEGG reaction, so a group may be only a fragment of its pathway. Arrows are two-way because the pipeline did not curate directions.

1. Penicillin hydrolase, EC 3.5.2.6
   H2O + penicillin ⇌ penicilloic acid  (intracellular)
   Genes: Bcep18194_B0762 or Bcep18194_B1245 or Bcep18194_B1711 or Bcep18194_B2849 or Bcep18194_C7532

2. Acyl-CoA:isopenicillin N N-acyltransferase, EC 2.3.1.164
   CoA + L-2-aminoadipate + penicillin ⇌ isopenicillin N(1-) + H2O + acyl-CoA  (intracellular)
   Genes: Bcep18194_B1958 or Bcep18194_B2777

3. Penicillin amidohydrolase, EC 3.5.1.11
   H2O + penicillin ⇌ 6-aminopenicillanic acid zwitterion + fatty acid anion  (intracellular)
   Genes: MetaCyc_GHLS_4335_MONOMER

Genes: Bcep18194_B0762, Bcep18194_B1245, Bcep18194_B1711, Bcep18194_B2849, Bcep18194_C7532, Bcep18194_B1958, Bcep18194_B2777, MetaCyc_GHLS_4335_MONOMER